Organism: Callorhinus ursinus. Proteins placed by automatic annotation (unreviewed entries).

Sub-pathway: L-ascorbate from UDP-alpha-D-glucuronate
Step 4 of 4: L-gulonolactone oxidase (EC 1.1.3.8). Genes: LOC112825696 (A0A3Q7P7L3)
  L-gulono-1,4-lactone + O2 = L-ascorbate + H2O2 + H(+) [RHEA:32363]

Pathway: L-ascorbate biosynthesis via UDP-alpha-D-glucuronate pathway (cofactor biosynthesis) in Callorhinus ursinus.
